Organism: Actinia tenebrosa. Proteins placed by automatic annotation (unreviewed entries).

Sub-pathway: 5-amino-1-(5-phospho-D-ribosyl)imidazole from N(2)-formyl-N(1)-(5-phospho-D-ribosyl)glycinamide
Step 2 of 2: phosphoribosylformylglycinamidine cyclo-ligase (EC 6.3.3.1); phosphoribosylamine--glycine ligase (EC 6.3.4.13); phosphoribosylglycinamide formyltransferase 1 (EC 2.1.2.2). Genes: LOC116296447 (A0A6P8HY73)
  2-formamido-N(1)-(5-O-phospho-beta-D-ribosyl)acetamidine + ATP = 5-amino-1-(5-phospho-beta-D-ribosyl)imidazole + ADP + phosphate + H(+) [RHEA:23032]
  5-phospho-beta-D-ribosylamine + glycine + ATP = N(1)-(5-phospho-beta-D-ribosyl)glycinamide + ADP + phosphate + H(+) [RHEA:17453]
  N(1)-(5-phospho-beta-D-ribosyl)glycinamide + (6R)-10-formyltetrahydrofolate = N(2)-formyl-N(1)-(5-phospho-beta-D-ribosyl)glycinamide + (6S)-5,6,7,8-tetrahydrofolate + H(+) [RHEA:15053]

Sub-pathway: 5-amino-1-(5-phospho-D-ribosyl)imidazole-4-carboxamide from 5-amino-1-(5-phospho-D-ribosyl)imidazole-4-carboxylate
Step 2 of 2: adenylosuccinate lyase (EC 4.3.2.2). Genes: LOC116302052 (A0A6P8IJY9)
  (2S)-2-[5-amino-1-(5-phospho-beta-D-ribosyl)imidazole-4-carboxamido]succinate = 5-amino-1-(5-phospho-beta-D-ribosyl)imidazole-4-carboxamide + fumarate [RHEA:23920]
  N(6)-(1,2-dicarboxyethyl)-AMP = fumarate + AMP [RHEA:16853]

Sub-pathway: IMP from 5-formamido-1-(5-phospho-D-ribosyl)imidazole-4-carboxamide
Step 1 of 1: IMP cyclohydrolase (EC 3.5.4.10); phosphoribosylaminoimidazolecarboxamide formyltransferase (EC 2.1.2.3). Genes: LOC116304669 (A0A6P8ITK9)
  IMP + H2O = 5-formamido-1-(5-phospho-D-ribosyl)imidazole-4-carboxamide [RHEA:18445]
  (6R)-10-formyltetrahydrofolate + 5-amino-1-(5-phospho-beta-D-ribosyl)imidazole-4-carboxamide = 5-formamido-1-(5-phospho-D-ribosyl)imidazole-4-carboxamide + (6S)-5,6,7,8-tetrahydrofolate [RHEA:22192]
  10-formyldihydrofolate + 5-amino-1-(5-phospho-beta-D-ribosyl)imidazole-4-carboxamide = 5-formamido-1-(5-phospho-D-ribosyl)imidazole-4-carboxamide + 7,8-dihydrofolate [RHEA:59144]

Sub-pathway: N(1)-(5-phospho-D-ribosyl)glycinamide from 5-phospho-alpha-D-ribose 1-diphosphate
Step 1 of 2: amidophosphoribosyltransferase (EC 2.4.2.14). Genes: LOC116293641 (A0A6P8HMM0)
  5-phospho-beta-D-ribosylamine + L-glutamate + diphosphate = 5-phospho-alpha-D-ribose 1-diphosphate + L-glutamine + H2O [RHEA:14905]

Not placed at a step:
Other members. Genes: LOC116293642 (A0A6P8HPG3), LOC116300291 (A0A6P8IA67)

Pathway: IMP biosynthesis via de novo pathway (purine metabolism) in Actinia tenebrosa.
